A KEGG organism pathway
Organism: Scytonema sp. HK-05 (Prokaryotes > Bacteria > Cyanobacteriota > Scytonema)
The steps and any description are KEGG's general ones. This genome's genes are matched to them by orthology.

## Reactions
  Daidzin => Daidzein. Daidzin + H2O <=> Daidzein + beta-D-Glucose (R13051, EC 3.2.1.21). Catalysed by beta-glucosidase: SAMD_29890; beta-glucosidase: SAMD_56630.
  Genistin => Genistein. Genistin + H2O <=> Genistein + beta-D-Glucose (R13052, EC 3.2.1.21). Catalysed by beta-glucosidase: SAMD_29890; beta-glucosidase: SAMD_56630.
  Isoquercitrin => Quercetin. Isoquercitrin + H2O <=> Quercetin + beta-D-Glucose (R13065, EC 3.2.1.21). Catalysed by beta-glucosidase: SAMD_29890; beta-glucosidase: SAMD_56630.
  Naringenin 7-O-beta-D-glucoside => Naringenin. Naringenin 7-O-beta-D-glucoside + H2O <=> Naringenin + beta-D-Glucose (R13081, EC 3.2.1.21). Catalysed by beta-glucosidase: SAMD_29890; beta-glucosidase: SAMD_56630.

The pathway described above: Degradation of flavonoids - Scytonema sp. HK-05
KEGG pathway scyt00946
Class: Metabolism > Biosynthesis of other secondary metabolites
